A KEGG organism pathway
Organism: Coregonus clupeaformis (lake whitefish) (Eukaryotes > Animals > Fishes > other Teleostei)
Genes are placed on KEGG's reference pathway by orthology. The organism may not use every step.

## Reaction sequence 1
Step 1: L-Tryptophan => L-Formylkynurenine. L-Tryptophan + Oxygen <=> L-Formylkynurenine (R00678, EC 1.13.11.11, 1.13.11.52). Catalysed by tryptophan 2,3-dioxygenase: 121534593, tdo2a (121541483); indoleamine 2,3-dioxygenase: ido1 (121530873), 121553712.
Step 2: L-Formylkynurenine => L-Kynurenine. L-Formylkynurenine + H2O <=> Formate + L-Kynurenine (R01959, EC 3.5.1.9). Catalysed by arylformamidase: afmid (121534284).
Step 3: L-Kynurenine => 3-Hydroxy-L-kynurenine. L-Kynurenine + Oxygen + NADPH + H+ <=> 3-Hydroxy-L-kynurenine + NADP+ + H2O (R01960, EC 1.14.13.9). Catalysed by kynurenine 3-monooxygenase: 121569138.
Step 4: 3-Hydroxy-L-kynurenine => 3-Hydroxyanthranilate. 3-Hydroxy-L-kynurenine + H2O <=> 3-Hydroxyanthranilate + L-Alanine (R02668, EC 3.7.1.3). Catalysed by kynureninase: kynu (121556371).
Step 5: 3-Hydroxyanthranilate => 2-Amino-3-carboxymuconate semialdehyde. 3-Hydroxyanthranilate + Oxygen <=> 2-Amino-3-carboxymuconate semialdehyde (R02665, EC 1.13.11.6). Catalysed by 3-hydroxyanthranilate 3,4-dioxygenase: haao (121569372).
Step 6: 2-Amino-3-carboxymuconate semialdehyde => 2-Aminomuconate semialdehyde. 2-Amino-3-carboxymuconate semialdehyde <=> 2-Aminomuconate semialdehyde + CO2 (R04323, EC 4.1.1.45). Catalysed by aminocarboxymuconate-semialdehyde decarboxylase: acmsd (121554868).
Step 7: 2-Aminomuconate semialdehyde => 2-Aminomuconate. 2-Aminomuconate semialdehyde + NAD+ + H2O <=> 2-Aminomuconate + H+ + NADH (R03889, EC 1.2.1.32). Catalysed by aminomuconate-semialdehyde dehydrogenase: aldh8a1 (121548478).

## Reaction sequence 2
Step 1: L-Tryptophan => 5-Hydroxy-L-tryptophan. Tetrahydrobiopterin + L-Tryptophan + Oxygen <=> 5-Hydroxy-L-tryptophan + Dihydrobiopterin + H2O (R01814, EC 1.14.16.4). Catalysed by tryptophan 5-monooxygenase: tph1a (121540750), tph2 (121559019), 121561317.
Step 2: 5-Hydroxy-L-tryptophan => Serotonin. 5-Hydroxy-L-tryptophan <=> Serotonin + CO2 (R02701, EC 4.1.1.28). Catalysed by aromatic-L-amino-acid/L-tryptophan decarboxylase: 121570070.
Step 3: Serotonin => N-Acetylserotonin. Acetyl-CoA + Serotonin <=> CoA + N-Acetylserotonin (R02911, EC 2.3.1.87). Catalysed by arylalkylamine N-acetyltransferase: 121550932, 121551145, 121570428.
Step 4: N-Acetylserotonin => Melatonin. S-Adenosyl-L-methionine + N-Acetylserotonin <=> S-Adenosyl-L-homocysteine + Melatonin (R03130, EC 2.1.1.4). Catalysed by acetylserotonin O-methyltransferase: 121536310, asmt2 (121555335).

## Further reactions
* L-Tryptophan => Tryptamine. L-Tryptophan <=> Tryptamine + CO2 (R00685, EC 4.1.1.105, 4.1.1.28). Catalysed by aromatic-L-amino-acid/L-tryptophan decarboxylase: 121570070.
* 3-Hydroxyanthranilate => Cinnavalininate. 2 3-Hydroxyanthranilate + 4 Oxygen <=> Cinnavalininate + 2 Superoxide + 2 Hydrogen peroxide + 2 H+ (R02670, EC 1.11.1.6). Catalysed by catalase: cat (121532010), 121572389, 123483069.
* Indole-3-acetaldehyde => Indole-3-acetate. Indole-3-acetaldehyde + NAD+ + H2O <=> Indole-3-acetate + NADH + H+ (R02678, EC 1.2.1.3). Catalysed by aldehyde dehydrogenase (NAD+): 121543045, aldh16a1 (121550365), 121555682, 121567675, 121570258, aldh3a2b (121579752), 121585995, 121586707, 123481170, 123492857; aldehyde dehydrogenase family 9 member A1: 121533848, aldh9a1b (121535589); aldehyde dehydrogenase family 7 member A1: aldh7a1 (121581995).
* L-Tryptophan => Indolepyruvate. L-Tryptophan + H2O + Oxygen <=> Indolepyruvate + Ammonia + Hydrogen peroxide (R00677, EC 1.4.3.2). Catalysed by L-amino-acid oxidase: 121532047, 121565117, 121567622.
* L-Formylkynurenine => Formylanthranilate. L-Formylkynurenine + H2O <=> Formylanthranilate + L-Alanine (R03936, EC 3.7.1.3). Catalysed by kynureninase: kynu.
* Formylanthranilate => Anthranilate. Formylanthranilate + H2O <=> Formate + Anthranilate (R00988, EC 3.5.1.9). Catalysed by arylformamidase: afmid.
* L-Kynurenine => Anthranilate. L-Kynurenine + H2O <=> Anthranilate + L-Alanine (R00987, EC 3.7.1.3). Catalysed by kynureninase: kynu.
* L-Kynurenine => 4-(2-Aminophenyl)-2,4-dioxobutanoate. L-Kynurenine + 2-Oxoglutarate <=> 4-(2-Aminophenyl)-2,4-dioxobutanoate + L-Glutamate (R01956, EC 2.6.1.7). Catalysed by kynurenine---oxoglutarate transaminase / cysteine-S-conjugate beta-lyase / glutamine---phenylpyruvate transaminase: 121534148, kyat1 (121582103); kynurenine/2-aminoadipate aminotransferase: 121571221, 123483328.
* 3-Hydroxy-L-kynurenine => 4-(2-Amino-3-hydroxyphenyl)-2,4-dioxobutanoate. 3-Hydroxy-L-kynurenine + 2-Oxoglutarate <=> 4-(2-Amino-3-hydroxyphenyl)-2,4-dioxobutanoate + L-Glutamate (R04171, EC 2.6.1.7). Catalysed by kynurenine---oxoglutarate transaminase / cysteine-S-conjugate beta-lyase / glutamine---phenylpyruvate transaminase: 121534148, kyat1; kynurenine/2-aminoadipate aminotransferase: 121571221, 123483328.
* 3-Hydroxykynurenamine => 4,8-Dihydroxyquinoline. 3-Hydroxykynurenamine + Oxygen <=> 4,8-Dihydroxyquinoline + Ammonia + Hydrogen peroxide (R04907, EC 1.4.3.4). Catalysed by monoamine oxidase: 121536585, maoa (121554721), si:ch211-127i16.2 (121582443).
* 2-Oxoadipate => Glutaryl-CoA. 2-Oxoadipate + CoA + NAD+ <=> Glutaryl-CoA + CO2 + NADH + H+ (R01933, EC 1.2.1.-). Catalysed by dihydrolipoyl dehydrogenase: 121532031, 121540555; 2-oxoglutarate dehydrogenase E2 component (dihydrolipoamide succinyltransferase): dlst (121539278), 121544914, 121548575, 121552910; 2-oxoadipate dehydrogenase E1 component: 121531607, 121577079.
* Glutaryl-CoA => Crotonoyl-CoA. Glutaryl-CoA + Electron-transferring flavoprotein <=> Crotonoyl-CoA + Reduced electron-transferring flavoprotein + CO2 (R02488, EC 1.3.8.6). Catalysed by glutaryl-CoA dehydrogenase: 121551004, gcdha (121553854), 121569429.
* Crotonoyl-CoA => (S)-3-Hydroxybutanoyl-CoA. (S)-3-Hydroxybutanoyl-CoA <=> Crotonoyl-CoA + H2O (R03026, EC 4.2.1.17). Catalysed by enoyl-CoA hydratase: echs1 (121553216); enoyl-CoA hydratase / 3-hydroxyacyl-CoA dehydrogenase / 3,2-trans-enoyl-CoA isomerase: ehhadh (121554858); enoyl-CoA hydratase / long-chain 3-hydroxyacyl-CoA dehydrogenase: hadhab (121539559), 121544655.
* (S)-3-Hydroxybutanoyl-CoA => Acetoacetyl-CoA. (S)-3-Hydroxybutanoyl-CoA + NAD+ <=> Acetoacetyl-CoA + NADH + H+ (R01975, EC 1.1.1.35). Catalysed by 3-hydroxyacyl-CoA dehydrogenase: hadh (121580684); enoyl-CoA hydratase / 3-hydroxyacyl-CoA dehydrogenase / 3,2-trans-enoyl-CoA isomerase: ehhadh.
* Acetoacetyl-CoA => Acetyl-CoA. 2 Acetyl-CoA <=> CoA + Acetoacetyl-CoA (R00238, EC 2.3.1.9). Catalysed by acetyl-CoA C-acetyltransferase: 121548754, 121552292, 121579797.
* 5-Hydroxy-L-tryptophan => 5-Hydroxy-N-formylkynurenine. 5-Hydroxy-L-tryptophan + Oxygen <=> 5-Hydroxy-N-formylkynurenine (R02702, EC 1.13.11.52). Catalysed by indoleamine 2,3-dioxygenase: ido1, 121553712.
* 5-Hydroxy-N-formylkynurenine => 5-Hydroxykynurenine. 5-Hydroxy-N-formylkynurenine + H2O <=> 5-Hydroxykynurenine + Formate (R04911, EC 3.5.1.9). Catalysed by arylformamidase: afmid.
* 5-Hydroxykynurenine => 5-Hydroxykynurenamine. 5-Hydroxykynurenamine + CO2 <=> 5-Hydroxykynurenine (R04909, EC 4.1.1.28). Catalysed by aromatic-L-amino-acid/L-tryptophan decarboxylase: 121570070.
* 5-Hydroxykynurenamine => 4,6-Dihydroxyquinoline. 5-Hydroxykynurenamine + H2O + Oxygen <=> 4,6-Dihydroxyquinoline + Ammonia + Hydrogen peroxide + H2O (R04908, EC 1.4.3.4). Catalysed by monoamine oxidase: 121536585, maoa, si:ch211-127i16.2.
* Serotonin => 5-Hydroxyindoleacetaldehyde. Serotonin + H2O + Oxygen <=> 5-Hydroxyindoleacetaldehyde + Ammonia + Hydrogen peroxide (R02908, EC 1.4.3.4). Catalysed by monoamine oxidase: 121536585, maoa, si:ch211-127i16.2.
* 5-Hydroxyindoleacetaldehyde => 5-Hydroxyindoleacetate. 5-Hydroxyindoleacetaldehyde + NAD+ + H2O <=> 5-Hydroxyindoleacetate + H+ + NADH (R04903, EC 1.2.1.3). Catalysed by aldehyde dehydrogenase (NAD+): 121543045, aldh16a1, 121555682, 121567675, 121570258, aldh3a2b, 121585995, 121586707, 123481170, 123492857; aldehyde dehydrogenase family 9 member A1: 121533848, aldh9a1b; aldehyde dehydrogenase family 7 member A1: aldh7a1.
* 5-Hydroxyindoleacetate => 5-Methoxyindoleacetate. S-Adenosyl-L-methionine + 5-Hydroxyindoleacetate <=> S-Adenosyl-L-homocysteine + 5-Methoxyindoleacetate (R04905, EC 2.1.1.4). Catalysed by acetylserotonin O-methyltransferase: 121536310, asmt2.
* 5-Hydroxyindoleacetaldehyde => 5-Hydroxyindoleacetate. 5-Hydroxyindoleacetaldehyde + Oxygen + H2O <=> 5-Hydroxyindoleacetate + Hydrogen peroxide (R04904, EC 1.2.3.1). Catalysed by aldehyde oxidase: aox5 (121556372), aox6 (121556373).
* Serotonin => Formyl-5-hydroxykynurenamine. Serotonin + Oxygen <=> Formyl-5-hydroxykynurenamine (R02909, EC 1.13.11.52). Catalysed by indoleamine 2,3-dioxygenase: ido1, 121553712.
* Melatonin => Formyl-N-acetyl-5-methoxykynurenamine. Melatonin + Oxygen <=> Formyl-N-acetyl-5-methoxykynurenamine (R03628, EC 1.13.11.52). Catalysed by indoleamine 2,3-dioxygenase: ido1, 121553712.
* Melatonin => 6-Hydroxymelatonin. Melatonin + [Reduced NADPH---hemoprotein reductase] + Oxygen <=> 6-Hydroxymelatonin + [Oxidized NADPH---hemoprotein reductase] + H2O (R03629, EC 1.14.14.1). Catalysed by cytochrome P450 family 1 subfamily B1: 121553509, 121582677.
* Tryptamine => Indole-3-acetaldehyde. Tryptamine + H2O + Oxygen <=> Indole-3-acetaldehyde + Ammonia + Hydrogen peroxide (R02173, EC 1.4.3.22, 1.4.3.4). Catalysed by monoamine oxidase: 121536585, maoa, si:ch211-127i16.2; diamine oxidase: 121569139.

The pathway described above: Tryptophan metabolism - Coregonus clupeaformis (lake whitefish)
KEGG pathway cclu00380
Class: Metabolism > Amino acid metabolism

## Modules complete in this genome
* Melatonin biosynthesis, animals, tryptophan => serotonin => melatonin (M00037)
* Tryptophan metabolism, tryptophan => kynurenine => 2-aminomuconate (M00038)
* NAD biosynthesis, tryptophan => quinolinate => NAD (M00912)
